Carbohydrate-active enzymes of one genome, by CAZy family (locus or protein name [GenBank protein]).
Glycoside Hydrolases (GH) in 71 proteins; GlycosylTransferases (GT) in 43 proteins; Polysaccharide Lyases (PL) in 2 proteins; Carbohydrate Esterases (CE) in 4 proteins; Carbohydrate-Binding Modules (CBM) in 11 proteins

GH1
  ACOKGD_01830 [XQP46983.1]
  ACOKGD_00700 [XQP46766.1]
  ACOKGD_10550 [XQP45773.1]
GH2
  ACOKGD_08895 [XQP45461.1]
  ACOKGD_01160 [XQP46856.1]
  ACOKGD_14635 [XQP46553.1]
GH3
  ACOKGD_02510 [XQP47106.1]
  ACOKGD_03335 [XQP47262.1]
  ACOKGD_06590 [XQP47879.1]
  ACOKGD_02505 [XQP47105.1]
  ACOKGD_10510 [XQP45765.1]
  ACOKGD_02555 [XQP47114.1]
  ACOKGD_00345 [XQP46702.1]
  ACOKGD_01225 [XQP46868.1]
  ACOKGD_13530 [XQP46343.1]
GH6
  ACOKGD_00280 [XQP46689.1]
GH10
  ACOKGD_10535 [XQP45770.1]
GH13
  ACOKGD_01125 [XQP46849.1]
  ACOKGD_14095 [XQP46450.1]
  ACOKGD_03275 [XQP47253.1]
  ACOKGD_01700 (TreS) [XQP46957.1]
  ACOKGD_01695 [XQP46956.1]
  ACOKGD_06995 (TreY) [XQP47949.1]
GH13+CBM48+GH13
  ACOKGD_05380 (PulA) [XQP47648.1]
GH15
  ACOKGD_01055 [XQP46837.1]
GH16
  ACOKGD_14765 [XQP46579.1]
GH20
  ACOKGD_12525 (fragment) [XQP46145.1]
GH25
  ACOKGD_07805 [XQP45261.1]
GH27
  ACOKGD_14595 [XQP46545.1]
  ACOKGD_00530 [XQP46733.1]
GH31
  ACOKGD_00340 (YicI) [XQP46701.1]
GH35
  ACOKGD_14660 [XQP46558.1]
  ACOKGD_14155 [XQP46462.1]
GH36
  ACOKGD_00525 [XQP48121.1]
  ACOKGD_05100 [XQP47594.1]
GH38
  ACOKGD_14770 [XQP46580.1]
GH39
  ACOKGD_14135 [XQP46458.1]
  ACOKGD_13145 [XQP46266.1]
GH42
  ACOKGD_00335 [XQP46700.1]
  ACOKGD_14190 (fragment) [XQP46469.1]
GH43
  ACOKGD_14665 [XQP46559.1]
  ACOKGD_10405 [XQP45744.1]
  ACOKGD_10255 [XQP45714.1]
GH43+CBM91
  ACOKGD_10505 [XQP45764.1]
GH51
  ACOKGD_05205 [XQP47615.1]
  ACOKGD_02560 [XQP47115.1]
  ACOKGD_10230 [XQP45709.1]
GH65
  ACOKGD_12345 [XQP46111.1]
  ACOKGD_09120 [XQP45502.1]
GH67
  ACOKGD_14125 [XQP46456.1]
GH78
  ACOKGD_00715 [XQP46769.1]
  ACOKGD_02385 [XQP47085.1]
GH88
  ACOKGD_14685 [XQP46563.1]
GH95
  ACOKGD_05080 [XQP47590.1]
  ACOKGD_00305 [XQP46694.1]
  ACOKGD_00520 [XQP46732.1]
GH113
  ACOKGD_08890 [XQP45460.1]
GH114
  ACOKGD_09720 [XQP45616.1]
GH127
  ACOKGD_05185 [XQP47611.1]
GH130
  ACOKGD_12570 [XQP46154.1]
GH146
  ACOKGD_00975 [XQP46821.1]
GH154
  ACOKGD_14710 [XQP46568.1]
GH184
  ACOKGD_06715 [XQP47901.1]
GHnc
  ACOKGD_01585 [XQP46936.1]
  ACOKGD_10450 [XQP45753.1]
GT2
  ACOKGD_10965 [XQP45856.1]
  ACOKGD_07520 [XQP45209.1]
  ACOKGD_11585 [XQP45971.1]
  ACOKGD_03890 [XQP47366.1]
  ACOKGD_02110 [XQP47036.1]
  ACOKGD_03900 [XQP47367.1]
  ACOKGD_10840 [XQP45831.1]
  ACOKGD_10835 [XQP45830.1]
  ACOKGD_10800 [XQP45823.1]
  ACOKGD_02520 [XQP47108.1]
  ACOKGD_09920 [XQP45653.1]
  ACOKGD_09080 [XQP48086.1]
  ACOKGD_09630 [XQP45600.1]
  ACOKGD_02900 [XQP47180.1]
GT2+GT2
  ACOKGD_03930 [XQP47373.1]
GT4
  ACOKGD_03925 [XQP47372.1]
  ACOKGD_13090 [XQP46255.1]
  ACOKGD_14885 [XQP46603.1]
  ACOKGD_06200 (GlgA) [XQP47802.1]
  ACOKGD_03905 [XQP47368.1]
  ACOKGD_10955 [XQP45854.1]
  ACOKGD_13095 [XQP46256.1]
  ACOKGD_09990 [XQP45665.1]
  ACOKGD_14890 [XQP46604.1]
  ACOKGD_04340 [XQP47453.1]
GT8
  ACOKGD_09985 [XQP45664.1]
GT20
  ACOKGD_08990 [XQP45480.1]
GT26
  ACOKGD_03935 [XQP47374.1]
GT28
  ACOKGD_05620 [XQP47693.1]
GT35
  ACOKGD_01690 (GlgP) [XQP46955.1]
GT39
  ACOKGD_10310 [XQP45725.1]
GT51
  ACOKGD_12235 [XQP46090.1]
GT119
  ACOKGD_00150 [XQP46667.1]
  ACOKGD_05615 (FtsW) [XQP47692.1]
GTnc
  ACOKGD_10915 [XQP45846.1]
  ACOKGD_10775 [XQP45818.1]
  ACOKGD_10985 [XQP45860.1]
  ACOKGD_10905 [XQP45844.1]
  ACOKGD_10920 [XQP45847.1]
  ACOKGD_10805 [XQP45824.1]
  ACOKGD_10895 [XQP45842.1]
  ACOKGD_10925 [XQP45848.1]
  ACOKGD_10935 [XQP45850.1]
PL11
  ACOKGD_07605 [XQP45226.1]
PL33
  ACOKGD_14715 [XQP46569.1]
CE4
  ACOKGD_10545 [XQP45772.1]
CE7
  ACOKGD_10435 [XQP45750.1]
  ACOKGD_00510 (fragment) [XQP46731.1]
CE9
  ACOKGD_12100 (fragment) [XQP46066.1]
CBM13
  ACOKGD_07065 [XQP47963.1]
CBM22+GH10+CBM9
  ACOKGD_11995 [XQP46045.1]
CBM48+GH13
  ACOKGD_07000 (GlgX) [XQP47950.1]
  ACOKGD_01685 (GlgX) [XQP46954.1]
  ACOKGD_06990 (TreZ) [XQP47948.1]
  ACOKGD_01710 (GlgB) [XQP46959.1]
CBM50
  ACOKGD_04510 [XQP47486.1]
CBM50+CBM50+CBM50+CBM50+GH184
  ACOKGD_05520 [XQP47674.1]

Together, these records describe Microbacterium sp. YDN13.